Vitamin B6 metabolism in Tessaracoccus massiliensis SIT6
Subsystem of AGORA2 Tessaracoccus massiliensis SIT6, a genome-scale metabolic model of Tessaracoccus massiliensis SIT6, version 2.01. It holds 10 reactions and 6 genes.

- D-Erythrose 4-phosphate + Water + Nicotinamide adenine dinucleotide <-> 4-Phospho-D-erythronate + 2 proton + Nicotinamide adenine dinucleotide - reduced in the cytosol. Erythrose 4-phosphate dehydrogenase (EC 1.2.1.72), encoded by BN1186_RS13955.
- Glyceraldehyde 3-phosphate + L-glutamine + D-ribulose 5-phosphate(2-) -> L-glutamate + 3 Water + proton + hydrogenphosphate + Pyridoxal 5-phosphate in the cytosol. Pyridoxine biosynthesis glutamine amidotransferase (EC 2.4.2.-), no gene assigned.
- L-glutamate + 2-Oxo-3-hydroxy-4-phosphobutanoate <-> 2-Oxoglutarate + O-Phospho-4-hydroxy-L-threonine in the cytosol. O-Phospho-4-hydroxy-L-threonine:2-oxoglutarate aminotransferase (EC 2.6.1.52), encoded by BN1186_RS06255.
- Water + O-Phospho-4-hydroxy-L-threonine -> 4-Hydroxy-L-threonine + hydrogenphosphate in the cytosol. 4-Hydroxy-L-threonine synthase (EC 4.2.3.1), encoded by BN1186_RS00515.
- ATP + Pyridoxamine -> ADP + proton + Pyridoxamine 5-phosphate in the cytosol. Pyridoxamine Kinase (EC 2.7.1.35), encoded by BN1186_RS12270 or BN1186_RS12290.
- Water + O2 + Pyridoxamine 5-phosphate -> Hydrogen peroxide + Ammonium + Pyridoxal 5-phosphate in the cytosol. Pyridoxamine 5-Phosphate Oxidase (EC 1.4.3.5), encoded by BN1186_RS00750.
- ATP + Pyridoxal -> ADP + proton + Pyridoxal 5-phosphate in the cytosol. Pyridoxal Kinase (EC 2.7.1.35), encoded by BN1186_RS12270 or BN1186_RS12290.
- ATP + Pyridoxine -> ADP + proton + Pyridoxine 5-phosphate in the cytosol. Pyridoxine Kinase (EC 2.7.1.35), encoded by BN1186_RS12290 or BN1186_RS12270.
- O2 + Pyridoxine 5-phosphate -> Hydrogen peroxide + Pyridoxal 5-phosphate in the cytosol. Pyridoxine 5-Phosphate Oxidase (EC 1.4.3.5), encoded by BN1186_RS00750.
- Nicotinamide adenine dinucleotide + Pyridoxine 5-phosphate -> proton + Nicotinamide adenine dinucleotide - reduced + Pyridoxal 5-phosphate in the cytosol. pyridoxine 5-phosphate oxidase (anaerboic (EC 1.4.3.5), no gene assigned.

Genes: BN1186_RS00515, BN1186_RS13955, BN1186_RS06255, BN1186_RS00750, BN1186_RS12270, BN1186_RS12290